Pathway: Tryptophan metabolism - Christiangramia fulva
KEGG pathway grs00380
Organism: Christiangramia fulva (Prokaryotes > Bacteria > Bacteroidota > Christiangramia)
Projected from a reference pathway through KEGG orthologs, so not all of it need apply to this organism.
Class: Metabolism > Amino acid metabolism

Tryptophan metabolism, tryptophan => kynurenine => 2-aminomuconate (module M00038, partly present):
(1) L-Tryptophan => L-Formylkynurenine. L-Tryptophan + Oxygen <=> L-Formylkynurenine (R00678, EC 1.13.11.11). Catalysed by tryptophan 2,3-dioxygenase: C7S20_06575.
(2) L-Formylkynurenine => L-Kynurenine. Reaction R01959. No gene is listed for this step.
(3) L-Kynurenine => 3-Hydroxy-L-kynurenine. L-Kynurenine + Oxygen + NADPH + H+ <=> 3-Hydroxy-L-kynurenine + NADP+ + H2O (R01960, EC 1.14.13.9). Catalysed by kynurenine 3-monooxygenase: C7S20_01550.
(4) 3-Hydroxy-L-kynurenine => 3-Hydroxyanthranilate. 3-Hydroxy-L-kynurenine + H2O <=> 3-Hydroxyanthranilate + L-Alanine (R02668, EC 3.7.1.3). Catalysed by kynureninase: kynU (C7S20_01580).
(5) 3-Hydroxyanthranilate => 2-Amino-3-carboxymuconate semialdehyde. 3-Hydroxyanthranilate + Oxygen <=> 2-Amino-3-carboxymuconate semialdehyde (R02665, EC 1.13.11.6). Catalysed by 3-hydroxyanthranilate 3,4-dioxygenase: C7S20_05100.
(6) 2-Amino-3-carboxymuconate semialdehyde => 2-Aminomuconate semialdehyde. Reaction R04323. No gene is listed for this step.
(7) 2-Aminomuconate semialdehyde => 2-Aminomuconate. Reaction R03889. No gene is listed for this step.

Further reactions:
- 5-Hydroxy-L-tryptophan => Serotonin. 5-Hydroxy-L-tryptophan <=> Serotonin + CO2 (R02701, EC 4.1.1.28). Catalysed by aromatic-L-amino-acid/L-tryptophan decarboxylase: C7S20_12450.
- L-Tryptophan => Tryptamine. L-Tryptophan <=> Tryptamine + CO2 (R00685, EC 4.1.1.105, 4.1.1.28). Catalysed by aromatic-L-amino-acid/L-tryptophan decarboxylase: C7S20_12450.
- 3-Hydroxyanthranilate => Cinnavalininate. 2 3-Hydroxyanthranilate + 4 Oxygen <=> Cinnavalininate + 2 Superoxide + 2 Hydrogen peroxide + 2 H+ (R02670, EC 1.11.1.21). Catalysed by catalase-peroxidase: katG (C7S20_03450).
- (Indol-3-yl)acetamide => Indole-3-acetate. (Indol-3-yl)acetamide + H2O <=> Indole-3-acetate + Ammonia (R03096, EC 3.5.1.4). Catalysed by amidase: C7S20_11685.
- L-Formylkynurenine => Formylanthranilate. L-Formylkynurenine + H2O <=> Formylanthranilate + L-Alanine (R03936, EC 3.7.1.3). Catalysed by kynureninase: kynU.
- L-Kynurenine => Anthranilate. L-Kynurenine + H2O <=> Anthranilate + L-Alanine (R00987, EC 3.7.1.3). Catalysed by kynureninase: kynU.
- 3-Hydroxykynurenamine => 4,8-Dihydroxyquinoline. 3-Hydroxykynurenamine + Oxygen <=> 4,8-Dihydroxyquinoline + Ammonia + Hydrogen peroxide (R04907, EC 1.4.3.4). Catalysed by monoamine oxidase: C7S20_17155.
- 2-Oxoadipate => Glutaryl-CoA. 2-Oxoadipate + CoA + NAD+ <=> Glutaryl-CoA + CO2 + NADH + H+ (R01933, EC 1.2.1.-). Catalysed by dihydrolipoyl dehydrogenase: lpdA (C7S20_03395), lpdA (C7S20_18100), lpdA (C7S20_16430); 2-oxoglutarate dehydrogenase E2 component (dihydrolipoamide succinyltransferase): C7S20_06950, C7S20_11635.
- Glutaryl-CoA => Crotonoyl-CoA. Glutaryl-CoA + Electron-transferring flavoprotein <=> Crotonoyl-CoA + Reduced electron-transferring flavoprotein + CO2 (R02488, EC 1.3.8.6). Catalysed by glutaryl-CoA dehydrogenase: C7S20_09480, C7S20_08190.
- Acetoacetyl-CoA => Acetyl-CoA. 2 Acetyl-CoA <=> CoA + Acetoacetyl-CoA (R00238, EC 2.3.1.9). Catalysed by acetyl-CoA C-acetyltransferase: C7S20_14025.
- 5-Hydroxykynurenine => 5-Hydroxykynurenamine. 5-Hydroxykynurenamine + CO2 <=> 5-Hydroxykynurenine (R04909, EC 4.1.1.28). Catalysed by aromatic-L-amino-acid/L-tryptophan decarboxylase: C7S20_12450.
- 5-Hydroxykynurenamine => 4,6-Dihydroxyquinoline. 5-Hydroxykynurenamine + H2O + Oxygen <=> 4,6-Dihydroxyquinoline + Ammonia + Hydrogen peroxide + H2O (R04908, EC 1.4.3.4). Catalysed by monoamine oxidase: C7S20_17155.
- Serotonin => 5-Hydroxyindoleacetaldehyde. Serotonin + H2O + Oxygen <=> 5-Hydroxyindoleacetaldehyde + Ammonia + Hydrogen peroxide (R02908, EC 1.4.3.4). Catalysed by monoamine oxidase: C7S20_17155.
- Tryptamine => Indole-3-acetaldehyde. Tryptamine + H2O + Oxygen <=> Indole-3-acetaldehyde + Ammonia + Hydrogen peroxide (R02173, EC 1.4.3.4). Catalysed by monoamine oxidase: C7S20_17155.
